# Amino acid metabolism > degradation > branched-chain amino acid > leucine

Organism: Hordeum vulgare
Source: MapMan bin assignment (PLAZA 5.0)

Amino acid metabolism > degradation > branched-chain amino acid > leucine > methylcrotonoyl-CoA carboxylase heterodimer (2):
- Horvu_MOREX_7H01G105100
- Horvu_MOREX_5H01G075600

Amino acid metabolism > degradation > branched-chain amino acid > leucine > hydroxymethylglutaryl-CoA lyase (2):
Horvu_MOREX_3H01G247900, Horvu_MOREX_5H01G240600

Amino acid metabolism > degradation > branched-chain amino acid > leucine > methylglutaconyl-CoA hydratase (2):
- Horvu_MOREX_6H01G368500
- Horvu_MOREX_6H01G368600

Identifier: 4.2.7.5
Parent bin: Amino acid metabolism > degradation > branched-chain amino acid
Child terms with annotated genes: Amino acid metabolism > degradation > branched-chain amino acid > leucine > methylcrotonoyl-CoA carboxylase heterodimer (2); Amino acid metabolism > degradation > branched-chain amino acid > leucine > hydroxymethylglutaryl-CoA lyase (2); Amino acid metabolism > degradation > branched-chain amino acid > leucine > methylglutaconyl-CoA hydratase (2)
